Organism: Gloeocapsopsis dulcis AAB1 = 1H9. Proteins placed by automatic annotation (unreviewed entries).

Sub-pathway: CMP-3-deoxy-D-manno-octulosonate from 3-deoxy-D-manno-octulosonate and CTP
Step 1 of 1: 3-deoxy-manno-octulosonate cytidylyltransferase (EC 2.7.7.38). Genes: kdsB (BWI75_17620, A0A6N8FY84)
  3-deoxy-alpha-D-manno-oct-2-ulosonate + CTP = CMP-3-deoxy-beta-D-manno-octulosonate + diphosphate [RHEA:23448]

Pathway: CMP-3-deoxy-D-manno-octulosonate biosynthesis (nucleotide-sugar biosynthesis) in Gloeocapsopsis dulcis AAB1 = 1H9.
